Organism: Homo sapiens

Predicted complexes listed under this subunit:
1. [this subunit], ZNF70 [hu.MAP]
2. ZFP62, [this subunit] [hu.MAP3]

Subunit: ZNF48